ABC transporters - Halobacillus salinarum
KEGG pathway hsan02010
Organism: Halobacillus salinarum (Prokaryotes > Bacteria > Bacilli > Halobacillus)
Projected from a reference pathway through KEGG orthologs, so not all of it need apply to this organism.
Only part of this genome's gene assignments is listed here.
Class: Environmental Information Processing > Membrane transport

Interactions and regulation (reference wiring, genes placed by orthology)
Orthophosphate is linked to the complex of pstB + pstA + pstC (relation type not given).
Orthophosphoric monoester is linked to the complex of phnC + phnE (relation type not given).
Fe3+ is linked to MUN89_15440 [afuC] (relation type not given).
Molybdate is linked to the complex of MUN89_01775 [modC] + modB + modA (relation type not given).
L-Cystine is linked to MUN89_13275 [tcyC] (relation type not given).
Maltose/Maltodextrin is linked to ugpC (relation type not given).
Betaine/Choline/L-Proline is linked to the complex of MUN89_13125 [proV] + MUN89_13130 [proW] + MUN89_08830 [proX] (relation type not given).
Betaine/Choline/L-Proline is linked to MUN89_13385 [opuA] (relation type not given).
Galactose oligosaccharide/Cyclomaltodextrin/Maltodextrin is linked to ugpC (relation type not given).
Melibiose/Raffinose/Isomaltotriose is linked to the complex of ugpC + MUN89_07665 [msmG] + MUN89_19560 [msmF] (relation type not given).
Mannitol/D-Sorbitol is linked to ugpC (relation type not given).
D-Methionine is linked to MUN89_08950 [metN] (relation type not given).
Sucrose/Maltose/alpha,alpha-Trehalose is linked to ugpC (relation type not given).
Aldotetraouronic acid is linked to MUN89_20125 [lplA] (relation type not given).
Oligopeptide is linked to the complex of MUN89_16115 [oppF] + MUN89_16120 [oppD] + MUN89_16135 [oppB] + MUN89_00745 [oppA]/MUN89_02120 [oppA]/MUN89_16140 [oppA] (relation type not given).
alpha,alpha-Trehalose/Maltose is linked to MUN89_20340 [thuE] (relation type not given).
Cellobiose is linked to ugpC (relation type not given).
alpha-1,5-L-Arabinobiose/alpha-1,5-L-Arabinotriose/alpha-1,5-L-Arabinotetraose is linked to ugpC (relation type not given).
Chitobiose is linked to ugpC (relation type not given).
Coelichelin/Fe-enterobactin is linked to MUN89_02845 [fepC] (relation type not given).
Fe(III)hydroxamate is linked to MUN89_15365 [fhuD] (relation type not given).
D-Glucose/D-Mannose is linked to ugpC (relation type not given).
Adenosine/Inosine/Uridine is linked to the complex of MUN89_13675 [nupC] + MUN89_13680 [nupB] (relation type not given).
Zinc cation is linked to MUN89_18485 [znuC]/MUN89_21090 [znuC] (relation type not given).
Biotin is linked to MUN89_00990 [ecfA2] (relation type not given).

Genes
MUN89_13125: glycine betaine/L-proline ABC transporter ATP-binding protein [K02000; EC 7.6.2.9]
MUN89_13130: proline/glycine betaine ABC transporter permease [K02001]
MUN89_08830: glycine betaine ABC transporter substrate-binding protein [K02002]
MUN89_15440: ATP-binding cassette domain-containing protein [K02010; EC 7.2.2.7]
MUN89_01775: ATP-binding cassette domain-containing protein [K02017; EC 7.3.2.5]
modB (MUN89_01770): molybdate transport system permease protein [K02018]
modA (MUN89_01765): molybdate transport system substrate-binding protein [K02020]
pstB (MUN89_10970): phosphate ABC transporter ATP-binding protein PstB [K02036; EC 7.3.2.1]
pstB (MUN89_10975): phosphate ABC transporter ATP-binding protein PstB [K02036; EC 7.3.2.1]
pstC (MUN89_10960): phosphate transport system permease protein [K02037]
pstA (MUN89_10965): phosphate transport system permease protein [K02038]
phnC (MUN89_16255): phosphonate ABC transporter ATP-binding protein [K02041; EC 7.3.2.2]
phnE (MUN89_16260): phosphonate transport system permease protein [K02042]
phnE (MUN89_16265): phosphonate transport system permease protein [K02042]
MUN89_08950: methionine ABC transporter ATP-binding protein [K02071]
MUN89_13385: ABC transporter ATP-binding protein [K05847; EC 7.6.2.9]
ftsX (MUN89_07390): cell division transport system permease protein [K09811]
ftsE (MUN89_07385): cell division transport system ATP-binding protein [K09812]
MUN89_18485: metal ABC transporter ATP-binding protein [K09817; EC 7.2.2.20]
MUN89_21090: metal ABC transporter ATP-binding protein [K09817; EC 7.2.2.20]
MUN89_13275: amino acid ABC transporter ATP-binding protein [K10010; EC 7.4.2.1]
ugpC (MUN89_16665): multiple sugar transport system ATP-binding protein [K10112; EC 7.5.2.-]
MUN89_19560: sugar ABC transporter permease [K10118]
MUN89_07665: carbohydrate ABC transporter permease [K10119]
MUN89_20340: sugar ABC transporter substrate-binding protein [K10236]
MUN89_16115: ATP-binding cassette domain-containing protein [K10823]
MUN89_00745: peptide ABC transporter substrate-binding protein [K15580]
MUN89_02120: peptide ABC transporter substrate-binding protein [K15580]
MUN89_16140: peptide ABC transporter substrate-binding protein [K15580]
MUN89_16135: ABC transporter permease [K15581]
MUN89_16120: ABC transporter ATP-binding protein [K15583]
cydC (MUN89_03080): ATP-binding cassette, subfamily C, bacterial CydC [K16012]
MUN89_00990: energy-coupling factor ABC transporter ATP-binding protein [K16787; EC 7.-.-.-]
MUN89_19145: ABC transporter permease [K16918]
MUN89_19150: ABC transporter ATP-binding protein [K16920]
MUN89_20125: extracellular solute-binding protein [K17318]
abc-f (MUN89_20570): macrolide transport system ATP-binding/permease protein [K18231]
MUN89_05675: ABC transporter ATP-binding protein/permease [K18887]
MUN89_17020: ABC transporter ATP-binding protein/permease [K18890]
MUN89_02845: ABC transporter ATP-binding protein [K23188; EC 7.2.2.17, 7.2.2.-]
MUN89_15365: iron-siderophore ABC transporter substrate-binding protein [K23227]
MUN89_13680: ABC transporter permease [K23535]
MUN89_13675: ABC transporter permease [K23536]
